Type VI secretion system in Alicycliphilus denitrificans K601

Genome GCF_000204645.1 (Betaproteobacteria); 2 of 25 orthologous groups present.

- TssI, Type VI secretion system spike component VgrG/TssI (COG3501): ALIDE2_RS19760 (WP_013517910.1, 169 aa)
- Fha1, Type VI secretion system component, contains N-terminal FHA domain (COG3456): ALIDE2_RS14495 (WP_238530025.1, 311 aa)
Not found in this genome: TssA (COG3515), TssB (COG3516), TssC (COG3517), TssD (COG3157), TssE (COG3518), TssF (COG3519), TssG (COG3520), TssJ (COG3521), TssK (COG3522), TssL (COG3455), TssM (COG3523), TssN (COG6047), TssO (COG6048), PAAR (COG4104), TagF (COG3913), TagJ (COG4455), TagO (COG6040), Tai4 (COG6045), Tsi6 (COG6042), Tsi6 (COG6043), TsiV (COG6046), Tae4 (COG6044), VasL (COG6041)
